Glutamate metabolism in Deinococcus soli Cha et al 2016 N5
Subsystem of EMBL GEMs Deinococcus soli Cha et al 2016 N5, a genome-scale metabolic model of Deinococcus soli Cha et al 2016 N5. It holds 4 reactions and 6 genes.
The model file names no subsystems; reactions are grouped by the subsystem or pathway that their identifiers have in BiGG, VMH, KEGG or MetaCyc, so a group may be only a fragment of its pathway.

1. Glutamine synthetase, EC 6.3.1.2
   ATP + L-Glutamate + Ammonium => ADP + L-Glutamine + H+ + Phosphate  (cytosol)
   Genes: WP_046844564.1 or WP_046844565.1

2. Glutamate synthase (NADPH), EC 1.4.1.13
   2-Oxoglutarate + L-Glutamine + H+ + NADPH => 2 L-Glutamate + NADP+  (cytosol)
   Genes: WP_046843408.1 and WP_046843409.1

3. Glutamate dehydrogenase  NAD, EC 1.4.1.4
   L-Glutamate + H2O + NAD+ => 2-Oxoglutarate + H+ + NADH + Ammonium  (cytosol)
   Genes: WP_046844018.1 or WP_046844019.1

4. Glutamate dehydrogenase (NADP), EC 1.4.1.4
   L-Glutamate + H2O + NADP+ <=> 2-Oxoglutarate + H+ + NADPH + Ammonium  (cytosol)
   Genes: WP_046844018.1

Genes: WP_046844564.1, WP_046844565.1, WP_046844018.1, WP_046844019.1, WP_046843408.1, WP_046843409.1